# Atrazine degradation - Marinobacter metalliresistant
KEGG pathway mmee00791
Organism: Marinobacter metalliresistant (Prokaryotes > Bacteria > other Gammaproteobacteria > Marinobacter)
Derived from the reference map by orthology, which does not show that the pathway is active here.
Class: Metabolism > Xenobiotics biodegradation and metabolism

## Reactions
Urea => CO2. Urea + H2O <=> CO2 + 2 Ammonia (R00131, EC 3.5.1.5). Catalysed by urease subunit alpha: ureC (NLK58_08525); urease subunit beta: NLK58_08530; urease subunit gamma: ureA (NLK58_08535).
Urea => Urea-1-carboxylate. ATP + Urea + HCO3- <=> ADP + Orthophosphate + Urea-1-carboxylate (R00774, EC 6.3.4.6). Catalysed by urea/guanidine carboxylase: uca (NLK58_10460).
Urea-1-carboxylate => CO2. Urea-1-carboxylate + H2O <=> 2 CO2 + 2 Ammonia (R00005, EC 3.5.1.54). Catalysed by allophanate hydrolase: atzF (NLK58_08570).
Urea => HCO3-. Urea + 2 H2O <=> HCO3- + 2 Ammonia (R13420, EC 3.5.1.5). Catalysed by urease subunit alpha: ureC; urease subunit beta: NLK58_08530; urease subunit gamma: ureA.
ATP + Guanidine + HCO3- <=> ADP + Orthophosphate + Carboxyguanidine (R13626, EC 6.3.4.26). Catalysed by urea/guanidine carboxylase: uca.
